One subsystem of AGORA2 Lachnospiraceae nov ERR2221183, a genome-scale metabolic model of Lachnospiraceae nov ERR2221183, version 2.01: 17 reactions and 29 genes.
Reactions are grouped by the subsystem they have in other AGORA2 strains.

reaction | equation | compartment | EC | gene rule | PMID
aspartate kinase, irreversible | L-aspartate + ATP => 4-Phospho-L-aspartate + ADP | cytoplasm | - | ERR2221183.contigs.RAST.CDS.4300 or ERR2221183.contigs.RAST.CDS.3409 | -
aspartate-semialdehyde dehydrogenase | L-Aspartate 4-semialdehyde + NADP+ + phosphate <=> 4-Phospho-L-aspartate + H+ + NADPH | cytoplasm | 1.2.1.11 | ERR2221183.contigs.RAST.CDS.3164 | -
Choline sulfate sulfohydrolase | Choline sulfate + H2O => Choline + H+ + sulfate | cytoplasm | 3.1.6.6 | ERR2221183.contigs.RAST.CDS.2172 or ERR2221183.contigs.RAST.CDS.1267 | -
Glycine Hydroxymethyltransferase, Reversible | L-serine + 5,6,7,8-Tetrahydrofolate <=> Glycine + H2O + 5,10-Methylenetetrahydrofolate | cytoplasm | 2.1.2.1 | ERR2221183.contigs.RAST.CDS.4137 | -
glycine-cleavage complex | Glycine + H+ + Lipoylprotein => S-Aminomethyldihydrolipoylprotein + CO2 | cytoplasm | 1.4.4.2 | ERR2221183.contigs.RAST.CDS.901 or ERR2221183.contigs.RAST.CDS.5681 or ERR2221183.contigs.RAST.CDS.5682 or ERR2221183.contigs.RAST.CDS.900 | -
glycine cleavage complex | S-Aminomethyldihydrolipoylprotein + 5,6,7,8-Tetrahydrofolate => Dihydrolipolprotein + 5,10-Methylenetetrahydrofolate + Ammonium | cytoplasm | 2.1.2.10 | ERR2221183.contigs.RAST.CDS.5683 and ERR2221183.contigs.RAST.CDS.5684 | -
glycine-cleavage complex | Dihydrolipolprotein + NAD+ => H+ + Lipoylprotein + NADH | cytoplasm | 1.8.1.4 | ERR2221183.contigs.RAST.CDS.902 or ERR2221183.contigs.RAST.CDS.5679 or ERR2221183.contigs.RAST.CDS.3641 or (ERR2221183.contigs.RAST.CDS.5683 and unknown gene) or ((ERR2221183.contigs.RAST.CDS.5681 or ERR2221183.contigs.RAST.CDS.901) and ERR2221183.contigs.RAST.CDS.5683 and (ERR2221183.contigs.RAST.CDS.5682 or ERR2221183.contigs.RAST.CDS.900)) | -
Threonine Aldolase | L-threonine <=> Acetaldehyde + Glycine | cytoplasm | 4.1.2.5 | ERR2221183.contigs.RAST.CDS.4997 | -
glycerate dehydrogenase | H+ + 3-hydroxypyruvate + NADH <=> D-glycerate + NAD+ | cytoplasm | 1.1.1.29 | ERR2221183.contigs.RAST.CDS.2305 | -
Glycerate dehydrogenase (NADP) | H+ + 3-hydroxypyruvate + NADPH <=> D-glycerate + NADP+ | cytoplasm | 1.1.1.79, 1.1.1.81 | ERR2221183.contigs.RAST.CDS.2305 | -
homoserine dehydrogenase (NADH) | L-homoserine + NAD+ <=> L-Aspartate 4-semialdehyde + H+ + NADH | cytoplasm | 1.1.1.3 | ERR2221183.contigs.RAST.CDS.4659 or ERR2221183.contigs.RAST.CDS.327 | -
homoserine dehydrogenase (NADPH) | L-homoserine + NADP+ <=> L-Aspartate 4-semialdehyde + H+ + NADPH | cytoplasm | 1.1.1.3 | ERR2221183.contigs.RAST.CDS.4659 or ERR2221183.contigs.RAST.CDS.327 | -
3-Phospho-D-glycerateNAD+ 2-oxidoreductase | 3-Phospho-D-glycerate + NAD+ <=> 3-phosphonatooxypyruvate(3-) + H+ + NADH | cytoplasm | 1.1.1.95 | ERR2221183.contigs.RAST.CDS.3960 or ERR2221183.contigs.RAST.CDS.2544 or ERR2221183.contigs.RAST.CDS.5258 or ERR2221183.contigs.RAST.CDS.4154 or ERR2221183.contigs.RAST.CDS.3652 or ERR2221183.contigs.RAST.CDS.4003 | -
Phosphoserine Transaminase | 3-phosphonatooxypyruvate(3-) + L-glutamate => 2-Oxoglutarate + O-Phospho-L-serine | cytoplasm | 2.6.1.52 | ERR2221183.contigs.RAST.CDS.2545 | -
d_Serine deaminase | D-serine => Ammonium + Pyruvate | cytoplasm | 4.3.1.18 | ERR2221183.contigs.RAST.CDS.5573 | -
Threonine Synthase | H2O + O-phosphonato-L-homoserine(2-) => phosphate + L-threonine | cytoplasm | 4.2.3.1 | ERR2221183.contigs.RAST.CDS.5514 | -
L-Threonine Deaminase | L-threonine => 2-Oxobutanoate + Ammonium | cytoplasm | 4.3.1.19 | ERR2221183.contigs.RAST.CDS.3078 | -

Genes: ERR2221183.contigs.RAST.CDS.3164, ERR2221183.contigs.RAST.CDS.4300, ERR2221183.contigs.RAST.CDS.3409, ERR2221183.contigs.RAST.CDS.2172, ERR2221183.contigs.RAST.CDS.1267, ERR2221183.contigs.RAST.CDS.901, ERR2221183.contigs.RAST.CDS.5681, ERR2221183.contigs.RAST.CDS.5682, ERR2221183.contigs.RAST.CDS.900, ERR2221183.contigs.RAST.CDS.5683, ERR2221183.contigs.RAST.CDS.5684, ERR2221183.contigs.RAST.CDS.902, ERR2221183.contigs.RAST.CDS.5679, ERR2221183.contigs.RAST.CDS.3641, ERR2221183.contigs.RAST.CDS.4137, ERR2221183.contigs.RAST.CDS.2305, ERR2221183.contigs.RAST.CDS.4659, ERR2221183.contigs.RAST.CDS.327, ERR2221183.contigs.RAST.CDS.3960, ERR2221183.contigs.RAST.CDS.2544, ERR2221183.contigs.RAST.CDS.5258, ERR2221183.contigs.RAST.CDS.4154, ERR2221183.contigs.RAST.CDS.3652, ERR2221183.contigs.RAST.CDS.4003, ERR2221183.contigs.RAST.CDS.2545, ERR2221183.contigs.RAST.CDS.5573, ERR2221183.contigs.RAST.CDS.4997, ERR2221183.contigs.RAST.CDS.3078, ERR2221183.contigs.RAST.CDS.5514

Subsystem: Glycine, serine, alanine, and threonine metabolism